Pathway: Mismatch repair - Leucobacter muris
KEGG pathway leu03430
Organism: Leucobacter muris (Prokaryotes > Bacteria > Actinomycetota > Leucobacter)
The steps and any description are KEGG's general ones. This genome's genes are matched to them by orthology.
Only part of this genome's gene assignments is listed here.
Class: Genetic Information Processing > Replication and repair

[Genes]
- ligA (Leucomu_06435): DNA ligase (NAD+) [K01972; EC 6.5.1.2]
- holA (Leucomu_07120): DNA polymerase III subunit delta [K02340; EC 2.7.7.7]
- Leucomu_03300: DNA polymerase III subunit epsilon [K02342; EC 2.7.7.7]
- Leucomu_08305: 3'-5' exonuclease [K02342; EC 2.7.7.7]
- Leucomu_06220: ATP-dependent helicase [K03657; EC 5.6.2.4]
- Leucomu_06235: ATP-dependent helicase [K03657; EC 5.6.2.4]
